7,8-dihydroneopterin triphosphate biosynthesis in Lentisphaera araneosa HTCC2155

Class: Cofactor biosynthesis. Proteins placed by automatic annotation (unreviewed entries).

Sub-pathway: 7,8-dihydroneopterin triphosphate from GTP
Step 1 of 1: GTP cyclohydrolase I (EC 3.5.4.16). Genes: folE (LNTAR_18820, A6DNS0)
  GTP + H2O = 7,8-dihydroneopterin 3'-triphosphate + formate + H(+) [RHEA:17473]
